AGORA2 Enterorhabdus caecimuris B7: Fructose and mannose metabolism
Organism: Enterorhabdus caecimuris B7
3 reactions and 3 genes.

1. L-rhamnose isomerase, EC 5.3.1.14
   L-Rhamnose ⇌ L-Rhamnulose  (cytosol)
   Genes: C811_RS10985
   MetaNetX MNXR4630

2. rhamnulokinase, EC 2.7.1.5
   ATP + L-Rhamnulose → ADP + proton + L-Rhamnulose 1-phosphate  (cytosol)
   Genes: C811_RS10990
   MetaNetX MNXR4631

3. Rhamnulose-1-phosphate aldolase, EC 4.1.2.19
   L-Rhamnulose 1-phosphate ⇌ Dihydroxyacetone phosphate + (S)-lactaldehyde  (cytosol)
   Genes: rhaD [C811_RS10980]
   MetaNetX MNXR84117

Genes: C811_RS10985, C811_RS10990, rhaD